Pathway: Glycosylphosphatidylinositol (GPI)-anchor biosynthesis - Molothrus aeneus (bronzed cowbird)
KEGG pathway maen00563
Organism: Molothrus aeneus (bronzed cowbird) (Eukaryotes > Animals > Birds > Passeriformes)
The steps and any description are KEGG's general ones. This genome's genes are matched to them by orthology.
Only part of this genome's gene assignments is listed here.
Class: Metabolism > Glycan biosynthesis and metabolism

GPI-anchor remodeling (module M00983, complete in this genome)
(1) C22970 => C22971. C22970 + H2O <=> C22971 + Hexadecanoic acid (R13398, EC 3.-.-.-). Catalysed by GPI inositol-deacylase: PGAP1 (136559122).
(2) C22971 => C22963. C22971 + H2O <=> C22963 + Ethanolamine phosphate (R13399, EC 3.1.-.-). Catalysed by ethanolamine phosphate phosphodiesterase: MPPE1 (136563868).
(3) C22963 => C22964. C22963 + H2O <=> C22964 + Unsaturated fatty acid (R13394, EC 3.1.1.-). Catalysed by post-GPI attachment to proteins factor 3: PGAP3 (136567264).
(4) C22964 => C22965. C22964 + Stearoyl-CoA <=> C22965 + CoA (R13396, EC 2.3.1.-). Catalysed by post-GPI attachment to proteins factor 2: PGAP2 (136553812).

Further reactions
* 1-Phosphatidyl-D-myo-inositol => (GlcNAc)1 (Ino-P)1. UDP-N-acetyl-D-glucosamine + 1-Phosphatidyl-D-myo-inositol <=> UDP + G00143 (R05916, EC 2.4.1.198). Catalysed by phosphatidylinositol N-acetylglucosaminyltransferase subunit A: PIGA (136571277); phosphatidylinositol N-acetylglucosaminyltransferase subunit H: PIGH (136558455); phosphatidylinositol N-acetylglucosaminyltransferase subunit C: PIGC (136560164); phosphatidylinositol N-acetylglucosaminyltransferase subunit Q: PIGQ (136563440); phosphatidylinositol N-acetylglucosaminyltransferase subunit P: PIGP (136571339); dolichol phosphate-mannose biosynthesis regulatory protein: DPM2 (136564703).
* (GlcNAc)1 (Ino-P)1 => (GlcN)1 (Ino-P)1. G00143 + H2O <=> G00144 + Acetate (R05917, EC 3.5.1.89). Catalysed by N-acetylglucosaminylphosphatidylinositol deacetylase: PIGL (136565010).
* (GlcN)1 (Ino(acyl)-P)1 (Man)2 <=> (GlcN)1 (Ino(acyl)-P)1 (Man)2 (EtN)1 (P)1. G13128 + Phosphatidylethanolamine <=> G00148 + 1,2-Diacyl-sn-glycerol (R12351, EC 2.7.-.-). Catalysed by GPI ethanolamine phosphate transferase 1: PIGN (136553817).
* (GlcN)1 (Ino(acyl)-P)1 (Man)2 (EtN)1 (P)1 => (GlcN)1 (Ino(acyl)-P)1 (Man)3 (EtN)1 (P)1. Dolichyl phosphate D-mannose + G00148 <=> Dolichyl phosphate + G00149 (R05922, EC 2.4.1.-). Catalysed by GPI mannosyltransferase 3: PIGB (136562191).
* (GlcN)1 (Ino(acyl)-P)1 (Man)3 (EtN)1 (P)1 => (GlcN)1 (Ino(acyl)-P)1 (Man)3 (EtN)2 (P)2. Phosphatidylethanolamine + G00149 <=> 1,2-Diacyl-sn-glycerol + G13044 (R08107, EC 2.7.-.-). Catalysed by GPI ethanolamine phosphate transferase 2/3 subunit F: PIGF (136554503).
* (GlcN)1 (Ino(acyl)-P)1 (Man)3 (EtN)2 (P)2 => (GlcN)1 (Ino(acyl)-P)1 (Man)3 (EtN)3 (P)3. Phosphatidylethanolamine + G13044 <=> 1,2-Diacyl-sn-glycerol + G13152 (R12702, EC 2.7.-.-). Catalysed by GPI ethanolamine phosphate transferase 2/3 subunit F: PIGF; ethanolamine phosphate transferase 2 subunit G: PIGG (136569281).
* Dolichyl phosphate D-mannose + (GlcN)1 (Ino(acyl)-P)1 (Man)3 (EtN)1 (P)1 => (GlcN)1 (Ino(acyl)-P)1 (Man)4 (EtN)1 (P)1. Dolichyl phosphate D-mannose + G00149 <=> Dolichyl phosphate + G00140 (R07129, EC 2.4.1.-). Catalysed by GPI mannosyltransferase 4: PIGZ (136560747).
* (GlcN)1 (Ino(acyl)-P)1 (Man)4 (EtN)1 (P)1 + Phosphatidylethanolamine => (GlcN)1 (Ino(acyl)-P)1 (Man)4 (EtN)2 (P)2. Phosphatidylethanolamine + G00140 <=> 1,2-Diacyl-sn-glycerol + G00141 (R05923, EC 2.7.-.-). Catalysed by GPI ethanolamine phosphate transferase 2/3 subunit F: PIGF.
* (GlcN)1 (Ino(acyl)-P)1 (Man)4 (EtN)2 (P)2 + Phosphatidylethanolamine => (GlcN)1 (Ino(acyl)-P)1 (Man)4 (EtN)3 (P)3. Phosphatidylethanolamine + G00141 <=> 1,2-Diacyl-sn-glycerol + G00151 (R05924, EC 2.7.-.-). Catalysed by GPI ethanolamine phosphate transferase 2/3 subunit F: PIGF; ethanolamine phosphate transferase 2 subunit G: PIGG.
* C22972 => Hexadecanoic acid + C22966. C22972 + H2O <=> C22966 + Hexadecanoic acid (R12687, EC 3.-.-.-). Catalysed by GPI inositol-deacylase: PGAP1.
* C22966 => C22967. C22966 + H2O <=> C22967 + Unsaturated fatty acid (R13395, EC 3.1.1.-). Catalysed by post-GPI attachment to proteins factor 3: PGAP3.
* (GlcN)1 (Man)3 (EtN)2 (P)2 (protein)1 (Ino-P)1 => (GalNAc)1 (GlcN)1 (Man)3 (EtN)2 (P)2 (protein)1 (Ino-P)1. UDP-N-acetyl-D-galactosamine + G13046 <=> UDP + G13350 (R13390). Catalysed by post-GPI attachment to proteins factor 4: PGAP4 (136569500).

Other genes on the map
* PIGK (136560236): GPI-anchor transamidase subunit K [K05290]
* PIGS (136565001): GPI-anchor transamidase subunit S [K05291]
* PIGT (136563785): GPI-anchor transamidase subunit T [K05292]

Modules complete in this genome
* GPI-anchor remodeling (M00983)
